Organism: Zosterops borbonicus. Proteins placed by automatic annotation (unreviewed entries).

Sub-pathway: 5-aminolevulinate from glycine
Step 1 of 1: 5-aminolevulinate synthase (EC 2.3.1.37). Genes: HGM15179_005113 (A0A8K1GR50)
  succinyl-CoA + glycine + H(+) = 5-aminolevulinate + CO2 + CoA [RHEA:12921]

Sub-pathway: coproporphyrinogen-III from 5-aminolevulinate
Step 1 of 4: porphobilinogen synthase (EC 4.2.1.24). Genes: HGM15179_012198 (A0A8K1GBB1)
  2 5-aminolevulinate = porphobilinogen + 2 H2O + H(+) [RHEA:24064]
Step 2 of 4: hydroxymethylbilane synthase (EC 2.5.1.61). Genes: HGM15179_011197 (A0A8K1GDF4)
  4 porphobilinogen + H2O = hydroxymethylbilane + 4 NH4(+) [RHEA:13185]
Step 3 of 4: uroporphyrinogen-III synthase (EC 4.2.1.75). Genes: HGM15179_008027 (A0A8K1GHP3)
  hydroxymethylbilane = uroporphyrinogen III + H2O [RHEA:18965]
Step 4 of 4: uroporphyrinogen decarboxylase (EC 4.1.1.37). Genes: HGM15179_007624 (A0A8K1GKH5)
  uroporphyrinogen III + 4 H(+) = coproporphyrinogen III + 4 CO2 [RHEA:19865]
  uroporphyrinogen I + 4 H(+) = coproporphyrinogen I + 4 CO2 [RHEA:31239]

Sub-pathway: protoporphyrinogen-IX from coproporphyrinogen-III (O2 route)
Step 1 of 1: coproporphyrinogen oxidase (EC 1.3.3.3). Genes: HGM15179_008294 (A0A8K1GHD8)
  coproporphyrinogen III + O2 + 2 H(+) = protoporphyrinogen IX + 2 CO2 + 2 H2O [RHEA:18257]

Not placed at a step:
Other members. Genes: HGM15179_008295 (A0A8K1LMA5)

Pathway: protoporphyrin-IX biosynthesis (porphyrin-containing compound metabolism) in Zosterops borbonicus.
